Organism: Oryza punctata
Source: OpunctataCyc enzyme list, placed on PMN pathways by enzyme name (computationally predicted pathway/genome database)

Steps:
1. ATP + D-myo-inositol 1,3,4,5,6-pentakisphosphate => ADP + phytate + H+ (EC 2.7.1.158)
   enzyme: inositol-1,3,4,5,6-pentakisphosphate 2-kinase, encoded by OPUNC04G25850
2. ATP + phytate => ADP + 1D-myoinositol 5-diphosphate 1,2,3,4,6-pentakisphosphate (EC 2.7.4.21)
   enzyme: inositol hexakisphosphate kinase, encoded by OPUNC01G31950, OPUNC03G27450
3. 1D-myoinositol 5-diphosphate 1,2,3,4,6-pentakisphosphate + ATP => 3,5-bisdiphosphoinositol-1D-myo-inositol 2,3,4,6-tetrakisphosphate + ADP (EC 2.7.4.24)
   no enzyme is linked to this step in the database
4. ATP + phytate => ADP + 1D-myo-inositol 1-diphosphate 2,3,4,5,6-pentakisphosphate (EC 2.7.4.24)
   enzyme: inositol hexakisphosphate 1-kinase, encoded by OPUNC01G31950, OPUNC03G27450
   follows step 1
5. 1D-myo-inositol 1-diphosphate 2,3,4,5,6-pentakisphosphate + ATP => 1D-myo-inositol 1,5-bis(diphosphate) 2,3,4,6-tetrakisphosphate + ADP (EC 2.7.4.21, 2.7.4.24)
   enzyme: 1-diphosphoinositol pentakisphosphate 5-kinase, encoded by OPUNC01G31950, OPUNC03G27450
6. ATP + phytate + H+ => ADP + 1D-myo-inositol 3-diphosphate 1,2,4,5,6-pentakisphosphate (EC 2.7.4)
   no enzyme is linked to this step in the database
   follows step 1
7. 1D-myo-inositol 3-diphosphate 1,2,4,5,6-pentakisphosphate + ATP => 3,5-bisdiphosphoinositol-1D-myo-inositol 2,3,4,6-tetrakisphosphate + ADP + H+ (EC 2.7.4.24)
   no enzyme is linked to this step in the database
8. 1D-myoinositol 5-diphosphate 1,2,3,4,6-pentakisphosphate + ATP => 1D-myo-inositol 1,5-bis(diphosphate) 2,3,4,6-tetrakisphosphate + ADP (EC 2.7.4.24)
   enzyme: 5-diphosphoinositol-pentakisphosphate 1-kinase, encoded by OPUNC01G31950, OPUNC03G27450
   follows step 2
9. ATP + D-myo-inositol 1,3,4,5,6-pentakisphosphate => a diphospho-1D-myo-inositol tetrakisphosphate + ADP (EC 2.7.1)
   no enzyme is linked to this step in the database

Genes (3): OPUNC04G25850, OPUNC01G31950, OPUNC03G27450

The pathway described above is: inositol diphosphates biosynthesis

Identifier: PWY-6369
Synonyms: diphosphorylated inositol polyphosphates biosynthesis; inositol pyrophosphates biosynthesis
Pathway class: Cyclitol Biosynthesis
Evidence in the reference record: computational

Summary (from the reference record of this pathway):
In the early 1990s, two groups working independently discovered a novel subgroup of the inositol phosphate signaling family in which diphosphate groups are added to D-myo-inositol 1,3,4,5,6-pentakisphosphate and 1D-myo-inositol 1,2,3,4,5,6-hexakisphosphate [PMID 8440693, 8382679], forming compounds that are now known as "inositol pyrophosphates" or "diphosphoinositol polyphosphates" [PMID 16429326]. These molecules have been reported to be involved in the regulation of vesicle trafficking [PMID 12391334], transcription [PMID 12828642], chemotaxis [PMID 13678580], telomere maintenance [PMID 15561716, 15665079], apoptosis [PMID 15533939, 11337497], and DNA repair [PMID 11851397], and to mediate environmental stress responses [PMID 11956213, 15316027, 15342793, 15936174].

The concentration of the molecules appear to be tightly regulated with an extremely rapid turnover [PMID 19326391]. By inhibiting the enzymes that remove the pyrophosphate groups (encoded by NUDT3, NUDT4, NUDT10 and NUDT11) it was possible to calculate that their cellular pools were normally turning over at least 10 times every 40 min [PMID 8343137].

The pathway that leads to the biosynthesis of inositol pyrophosphates has been illucidated. Two main classes of enzymes are involved in yeast and mammals: 5-kinases (encoded in mammals by IP6K1, IP6K2 and IP6K3, and in yeast by KcsI) [PMID 10574768, 11502751] and 1/3 kinases (encoded in mammals by PPIP5K1 and PPIP5K2 and in yeast by Vip1) [PMID 17412958, 18981179].

All of these enzymes can phosphorylate 1D-myo-inositol 1,2,3,4,5,6-hexakisphosphate, generating either 1D-myoinositol 5-diphosphate 1,2,3,4,6-pentakisphosphate (in the case of IP6K) or a mixture of 1D-myo-inositol 1-diphosphate 2,3,4,5,6-pentakisphosphate and 1D-myo-inositol 3-diphosphate 1,2,4,5,6-pentakisphosphate (in the case of PPIP5K). These compounds, which contain a single pyrophosphate, are also known simply as InsP7. In addition, each enzyme class can continue to phosphorylate the product of the other enzyme class, resulting in a mixture of 1D-myo-inositol 1,5-bis(diphosphate) 2,3,4,6-tetrakisphosphate and 3,5-bisdiphosphoinositol-1D-myo-inositol 2,3,4,6-tetrakisphosphate, also known as InsP8 [PMID 18981179].

Another inositol pyrophosphate that is found in cells is a diphospho-1D-myo-inositol tetrakisphosphate, whose exact stereomeric structure has not been defined yet. This compound is synthesized from D-myo-inositol 1,3,4,5,6-pentakisphosphate by the three IP6K [PMID 10827188], as well as the inositol 1,3,4,6-tetrakisphosphate 5-kinase (IPMK) [PMID 11226235].
